Organism: Fodinibius salinus. Proteins placed by automatic annotation (unreviewed entries).

Sub-pathway: iminoaspartate from L-aspartate (oxidase route)
Step 1 of 1: L-aspartate oxidase (EC 1.4.3.16). Genes: LX73_2502 (A0A5D3YFL0)
  L-aspartate + O2 = iminosuccinate + H2O2 [RHEA:25876]

Sub-pathway: nicotinate D-ribonucleotide from nicotinate
Step 1 of 1: nicotinate phosphoribosyltransferase (EC 6.3.4.21). Genes: LX73_0722 (A0A5D3YQR8)
  5-phospho-alpha-D-ribose 1-diphosphate + nicotinate + ATP + H2O = nicotinate beta-D-ribonucleotide + ADP + phosphate + diphosphate [RHEA:36163]

Sub-pathway: quinolinate from iminoaspartate
Step 1 of 1: quinolinate synthase (EC 2.5.1.72). Genes: nadA (LX73_2504, A0A5D3YEW5)
  iminosuccinate + dihydroxyacetone phosphate = quinolinate + phosphate + 2 H2O + H(+) [RHEA:25888]

Sub-pathway: nicotinate D-ribonucleotide from quinolinate
Step 1 of 1: nicotinate-nucleotide diphosphorylase (carboxylating) (EC 2.4.2.19). Genes: LX73_2503 (A0A5D3YHF4)
  nicotinate beta-D-ribonucleotide + CO2 + diphosphate = quinolinate + 5-phospho-alpha-D-ribose 1-diphosphate + 2 H(+) [RHEA:12733]

Sub-pathway: deamido-NAD(+) from nicotinate D-ribonucleotide
Step 1 of 1: nicotinate-nucleotide adenylyltransferase (EC 2.7.7.18). Genes: nadD (LX73_0511, A0A5D3YM34)
  nicotinate beta-D-ribonucleotide + ATP + H(+) = deamido-NAD(+) + diphosphate [RHEA:22860]

Sub-pathway: NAD(+) from deamido-NAD(+) (L-Gln route)
Step 1 of 1: NAD(+) synthase (glutamine-hydrolyzing) (EC 6.3.5.1). Genes: nadE (LX73_1951, A0A5D3YHC0)
  deamido-NAD(+) + L-glutamine + ATP + H2O = L-glutamate + AMP + diphosphate + NAD(+) + H(+) [RHEA:24384]

Pathway: NAD(+) biosynthesis (cofactor biosynthesis) in Fodinibius salinus.
